# Glycolysis / Gluconeogenesis - Crassaminicella indica
KEGG pathway cras00010
Organism: Crassaminicella indica (Prokaryotes > Bacteria > Clostridia > Crassaminicella)
Genes are placed on KEGG's reference pathway by orthology. The organism may not use every step.
Class: Metabolism > Carbohydrate metabolism

Glycolysis is the process of converting glucose into pyruvate and generating small amounts of ATP (energy) and NADH (reducing power). It is a central pathway that produces important precursor metabolites: six-carbon compounds of glucose-6P and fructose-6P and three-carbon compounds of glycerone-P, glyceraldehyde-3P, glycerate-3P, phosphoenolpyruvate, and pyruvate. Acetyl-CoA, another important precursor metabolite, is produced by oxidative decarboxylation of pyruvate. When the enzyme genes of this pathway are examined in completely sequenced genomes, the reaction steps of three-carbon compounds from glycerone-P to pyruvate form a conserved core module, which is found in almost all organisms and which sometimes contains operon structures in bacterial genomes. Gluconeogenesis is a synthesis pathway of glucose from noncarbohydrate precursors. It is essentially a reversal of glycolysis with minor variations of alternative paths.

Glycolysis (Embden-Meyerhof pathway), glucose => pyruvate (module M00001, complete in this genome)
1. alpha-D-Glucose => alpha-D-Glucose 6-phosphate. ATP + alpha-D-Glucose <=> ADP + alpha-D-Glucose 6-phosphate (R01786, EC 2.7.1.2). Catalysed by glucokinase: KVH43_02215.
2. alpha-D-Glucose 6-phosphate <=> D-Fructose 6-phosphate (R13199, EC 5.3.1.9). Catalysed by glucose-6-phosphate isomerase: KVH43_08060.
3. D-Fructose 6-phosphate => D-Fructose 1,6-bisphosphate. ATP + D-Fructose 6-phosphate <=> ADP + D-Fructose 1,6-bisphosphate (R00756, EC 2.7.1.11). Catalysed by 6-phosphofructokinase 1: pfkA (KVH43_06865), pfkA (KVH43_08070).
4. D-Fructose 1,6-bisphosphate <=> Glycerone phosphate + D-Glyceraldehyde 3-phosphate (R01068, EC 4.1.2.13). Catalysed by fructose-bisphosphate aldolase, class II: KVH43_08065.
5. Glycerone phosphate <=> D-Glyceraldehyde 3-phosphate. D-Glyceraldehyde 3-phosphate <=> Glycerone phosphate (R01015, EC 5.3.1.1). Catalysed by triosephosphate isomerase (TIM): tpiA (KVH43_09965).
6. D-Glyceraldehyde 3-phosphate <=> 3-Phospho-D-glyceroyl phosphate. D-Glyceraldehyde 3-phosphate + Orthophosphate + NAD+ <=> 3-Phospho-D-glyceroyl phosphate + NADH + H+ (R01061, EC 1.2.1.12). Catalysed by glyceraldehyde 3-phosphate dehydrogenase (phosphorylating): gap (KVH43_09090), gap (KVH43_09955).
7. 3-Phospho-D-glyceroyl phosphate <=> 3-Phospho-D-glycerate. ATP + 3-Phospho-D-glycerate <=> ADP + 3-Phospho-D-glyceroyl phosphate (R01512, EC 2.7.2.3). Catalysed by phosphoglycerate kinase: KVH43_09960.
8. 3-Phospho-D-glycerate <=> 2-Phospho-D-glycerate. 2-Phospho-D-glycerate <=> 3-Phospho-D-glycerate (R01518, EC 5.4.2.12). Catalysed by 2,3-bisphosphoglycerate-independent phosphoglycerate mutase: gpmI (KVH43_02055); 2,3-bisphosphoglycerate-independent phosphoglycerate mutase: KVH43_02555.
9. 2-Phospho-D-glycerate <=> Phosphoenolpyruvate. 2-Phospho-D-glycerate <=> Phosphoenolpyruvate + H2O (R00658, EC 4.2.1.11). Catalysed by enolase 1/2/3: eno (KVH43_09970).
10. Phosphoenolpyruvate => Pyruvate. ATP + Pyruvate <=> ADP + Phosphoenolpyruvate (R00200, EC 2.7.1.40). Catalysed by pyruvate kinase: pyk (KVH43_01445), pyk (KVH43_04875).

Gluconeogenesis, oxaloacetate => fructose-6P (module M00003, complete in this genome)
1. Oxaloacetate => Phosphoenolpyruvate. ATP + Oxaloacetate <=> ADP + Phosphoenolpyruvate + CO2 (R00341, EC 4.1.1.49). Catalysed by phosphoenolpyruvate carboxykinase (ATP): KVH43_06830.
2. Phosphoenolpyruvate <=> 2-Phospho-D-glycerate. Reaction R00658 (eno), as in step 9 of module M00001.
3. 2-Phospho-D-glycerate <=> 3-Phospho-D-glycerate. Reaction R01518 (gpmI, KVH43_02555), as in step 8 of module M00001.
4. 3-Phospho-D-glycerate <=> 3-Phospho-D-glyceroyl phosphate. Reaction R01512 (KVH43_09960), as in step 7 of module M00001.
5. 3-Phospho-D-glyceroyl phosphate <=> D-Glyceraldehyde 3-phosphate. Reaction R01061 (gap), as in step 6 of module M00001.
6. D-Glyceraldehyde 3-phosphate <=> Glycerone phosphate. Reaction R01015 (tpiA), as in step 5 of module M00001.
7. Glycerone phosphate + D-Glyceraldehyde 3-phosphate <=> D-Fructose 1,6-bisphosphate. Reaction R01068 (KVH43_08065), as in step 4 of module M00001.
8. D-Fructose 1,6-bisphosphate => D-Fructose 6-phosphate. D-Fructose 1,6-bisphosphate + H2O <=> D-Fructose 6-phosphate + Orthophosphate (R00762, EC 3.1.3.11). Catalysed by fructose-1,6-bisphosphatase II: glpX (KVH43_03170), glpX (KVH43_03175).

Further reactions
  Pyruvate <=> Acetyl-CoA. 2 Reduced ferredoxin + Acetyl-CoA + CO2 + 2 H+ <=> 2 Oxidized ferredoxin + Pyruvate + CoA (R01196, EC 1.2.7.1, 1.2.7.11). Catalysed by 2-oxoglutarate/2-oxoacid ferredoxin oxidoreductase subunit alpha: KVH43_02510, KVH43_11985; 2-oxoglutarate/2-oxoacid ferredoxin oxidoreductase subunit beta: KVH43_02505, KVH43_11980; pyruvate-ferredoxin/flavodoxin oxidoreductase: nifJ (KVH43_04815), nifJ (KVH43_05455).
  beta-D-Glucose => beta-D-Glucose 6-phosphate. ATP + beta-D-Glucose <=> ADP + beta-D-Glucose 6-phosphate (R01600, EC 2.7.1.2). Catalysed by glucokinase: KVH43_02215.
  alpha-D-Glucose 6-phosphate <=> beta-D-Glucose 6-phosphate (R02739, EC 5.3.1.9). Catalysed by glucose-6-phosphate isomerase: KVH43_08060.
  alpha-D-Glucose 6-phosphate <=> beta-D-Fructose 6-phosphate (R02740, EC 5.3.1.9). Catalysed by glucose-6-phosphate isomerase: KVH43_08060.
  Pyruvate <=> Phosphoenolpyruvate. ATP + Pyruvate + Orthophosphate <=> AMP + Phosphoenolpyruvate + Diphosphate (R00206, EC 2.7.9.1). Catalysed by pyruvate, orthophosphate dikinase: ppdK (KVH43_10090).
  Ethanol <=> Acetaldehyde. Ethanol + NAD+ <=> Acetaldehyde + NADH + H+ (R00754, EC 1.1.1.1). Catalysed by acetaldehyde dehydrogenase / alcohol dehydrogenase: adhE (KVH43_05295).
  D-Glucose 1-phosphate <=> alpha-D-Glucose 6-phosphate (R00959, EC 5.4.2.2). Catalysed by phosphoglucomutase: KVH43_02205.
  D-Glucose => alpha-D-Glucose 6-phosphate. Protein N(pi)-phospho-L-histidine + D-Glucose <=> Protein histidine + alpha-D-Glucose 6-phosphate (R02738, EC 2.7.1.199). Catalysed by sugar PTS system EIIA component: KVH43_00010; glucose PTS system EIICBA or EIICB component: ptsG (KVH43_08045).
  Salicin => Salicin 6-phosphate. Protein N(pi)-phospho-L-histidine + Salicin <=> Protein histidine + Salicin 6-phosphate (R04394, EC 2.7.1.-). Catalysed by sugar PTS system EIIA component: KVH43_00010.
  Salicin 6-phosphate => beta-D-Glucose 6-phosphate. Salicin 6-phosphate + H2O <=> Salicyl alcohol + beta-D-Glucose 6-phosphate (R05134, EC 3.2.1.86). Catalysed by 6-phospho-beta-glucosidase: KVH43_05270.
  Arbutin => Arbutin 6-phosphate. Protein N(pi)-phospho-L-histidine + Arbutin <=> Protein histidine + Arbutin 6-phosphate (R05132, EC 2.7.1.-). Catalysed by sugar PTS system EIIA component: KVH43_00010.
  Arbutin 6-phosphate => beta-D-Glucose 6-phosphate. Arbutin 6-phosphate + H2O <=> Hydroquinone + beta-D-Glucose 6-phosphate (R05133, EC 3.2.1.86). Catalysed by 6-phospho-beta-glucosidase: KVH43_05270.

Compounds on the reference map, across all species
Pyruvate; Acetyl-CoA; D-Glucose; Acetate; Oxaloacetate; Thiamin diphosphate; Phosphoenolpyruvate; Acetaldehyde; D-Fructose 6-phosphate; D-Glucose 1-phosphate; Glycerone phosphate; D-Glyceraldehyde 3-phosphate; (S)-Lactate; 3-Phospho-D-glycerate; beta-D-Glucose; 3-Phospho-D-glyceroyl phosphate; alpha-D-Glucose; D-Fructose 1,6-bisphosphate; Ethanol; 2-Phospho-D-glycerate; alpha-D-Glucose 6-phosphate; 2,3-Bisphospho-D-glycerate; beta-D-Glucose 6-phosphate; Salicin; 2-(alpha-Hydroxyethyl)thiamine diphosphate; Arbutin; Arbutin 6-phosphate; Salicin 6-phosphate; Enzyme N6-(lipoyl)lysine; Enzyme N6-(dihydrolipoyl)lysine; [Dihydrolipoyllysine-residue acetyltransferase] S-acetyldihydrolipoyllysine

Modules complete in this genome
  Glycolysis, core module involving three-carbon compounds (M00002)
  Gluconeogenesis, oxaloacetate => fructose-6P (M00003)
  Glycolysis (Embden-Meyerhof pathway), glucose => pyruvate (M00001)
  Pyruvate oxidation, pyruvate => acetyl-CoA (M00307)

Related pathways
  Citrate cycle (TCA cycle); Pentose phosphate pathway; Starch and sucrose metabolism; Pyruvate metabolism; Propanoate metabolism; Carbon fixation by Calvin cycle
